# Protein biosynthesis > ribosome biogenesis > rRNA biosynthesis > ITS1 rRNA removal > pre-rRNA cleavage factor (SLX9)

Organism: Triticum dicoccoides
Source: MapMan bin assignment (PLAZA 5.0)

Genes assigned to this bin (2):
- LOC119355465 (tetratricopeptide repeat protein 1-like)
- LOC119364593 (uncharacterized LOC119364593)

Identifier: 17.1.1.8.2
Parent bin: Protein biosynthesis > ribosome biogenesis > rRNA biosynthesis > ITS1 rRNA removal
